Organism: Candidatus Accumulibacter aalborgensis. Proteins placed by automatic annotation (unreviewed entries).

Sub-pathway: ADP-L-glycero-beta-D-manno-heptose from D-glycero-beta-D-manno-heptose 7-phosphate
Step 4 of 4: ADP-glyceromanno-heptose 6-epimerase (EC 5.1.3.20). Genes: waaD (ACCAA_200014, A0A1A8XJ54)
  ADP-D-glycero-beta-D-manno-heptose = ADP-L-glycero-beta-D-manno-heptose [RHEA:17577]

Pathway: ADP-L-glycero-beta-D-manno-heptose biosynthesis (nucleotide-sugar biosynthesis) in Candidatus Accumulibacter aalborgensis.
